L-cysteine biosynthesis in Christiangramia gaetbulicola

Class: Amino-acid biosynthesis. Proteins placed by automatic annotation (unreviewed entries).

Sub-pathway: L-cysteine from L-serine
Step 2 of 2: cysteine synthase (EC 2.5.1.47). Genes: C8P64_1687 (A0A2T6AH91)
  O-acetyl-L-serine + hydrogen sulfide = L-cysteine + acetate [RHEA:14829]

Not placed at a step:
Other members. Genes: C8P64_1688 (A0A2T6AH99)
